UMP biosynthesis via de novo pathway in Streptomyces montanus

Class: Pyrimidine metabolism. Proteins placed by automatic annotation (unreviewed entries).

Sub-pathway: (S)-dihydroorotate from bicarbonate
Step 1 of 3: carbamoyl-phosphate synthase (glutamine-hydrolyzing) (EC 6.3.5.5); glutaminase (EC 3.5.1.2). Genes: carA (FE633_26880, A0A5R9FQR4)
  hydrogencarbonate + L-glutamine + 2 ATP + H2O = carbamoyl phosphate + L-glutamate + 2 ADP + phosphate + 2 H(+) [RHEA:18633]
  L-glutamine + H2O = L-glutamate + NH4(+) [RHEA:15889]
Step 1 of 3: carbamoyl-phosphate synthase (glutamine-hydrolyzing) (EC 6.3.5.5); carbamoyl-phosphate synthase (ammonia) (EC 6.3.4.16). Genes: carB (FE633_26875, A0A5R9FH81)
  hydrogencarbonate + L-glutamine + 2 ATP + H2O = carbamoyl phosphate + L-glutamate + 2 ADP + phosphate + 2 H(+) [RHEA:18633]
  hydrogencarbonate + NH4(+) + 2 ATP = carbamoyl phosphate + 2 ADP + phosphate + 2 H(+) [RHEA:18029]
Step 2 of 3: aspartate carbamoyltransferase (EC 2.1.3.2). Genes: pyrB (FE633_26895, A0A5R9FM24)
  carbamoyl phosphate + L-aspartate = N-carbamoyl-L-aspartate + phosphate + H(+) [RHEA:20013]
Step 3 of 3: dihydroorotase (EC 3.5.2.3). Genes: pyrC (FE633_26890, A0A5R9FUJ4)
  (S)-dihydroorotate + H2O = N-carbamoyl-L-aspartate + H(+) [RHEA:24296]

Sub-pathway: orotate from (S)-dihydroorotate (quinone route)
Step 1 of 1: dihydroorotate dehydrogenase (quinone) (EC 1.3.5.2). Genes: pyrD (FE633_26870, A0A5R9FIV5)
  (S)-dihydroorotate + a quinone = orotate + a quinol [RHEA:30187]

Sub-pathway: UMP from orotate
Step 1 of 2: orotate phosphoribosyltransferase (EC 2.4.2.10). Genes: pyrE (FE633_43980, A0A5R9F8A3), pyrE (FE633_15000, A0A5R9G1E7)
  orotidine 5'-phosphate + diphosphate = orotate + 5-phospho-alpha-D-ribose 1-diphosphate [RHEA:10380]
Step 2 of 2: orotidine-5'-phosphate decarboxylase (EC 4.1.1.23). Genes: pyrF (FE633_26865, A0A5R9FMJ5)
  orotidine 5'-phosphate + H(+) = UMP + CO2 [RHEA:11596]
